Inorganic Ion Transport and Metabolism in Shewanella loihica PV 4
Subsystem of EMBL GEMs Shewanella loihica PV 4, a genome-scale metabolic model of Shewanella loihica PV 4. It holds 41 reactions and 35 genes.
The model file names no subsystems; reactions are grouped by the subsystem or pathway that their identifiers have in BiGG, VMH, KEGG or MetaCyc, so a group may be only a fragment of its pathway.

reaction | equation | compartment | EC | gene rule | PMID
Arsenate reductase | Arsenate + 2 Reduced glutathione => Arsenite + Oxidized glutathione + H2O | cytosol | 1.20.4.1 | WP_041406615.1 | -
Calcium / sodium antiporter (1:1) | Calcium [cytosol] + Sodium [periplasm] <=> Sodium [cytosol] + Calcium [periplasm] | several | - | WP_011867101.1 or WP_011867298.1 | -
Chloride transport out via proton antiport (2:1) (periplasm) | H+ [cytosol] + 2 Chloride [periplasm] => 2 Chloride [cytosol] + H+ [periplasm] | several | - | - | -
Cuprous Oxidase (Cu+1) | 4 Cu+ + 4 H+ + O2 => 4 Cu2+ + 2 H2O | periplasm | 1.16.3 | WP_086023638.1 | -
Copper transport in via permease (no H+) | Cu2+ [periplasm] => Cu2+ [cytosol] | several | - | - | -
Cyanide sulfurtransferase (periplasmic) | Hydrogen cyanide + Thiosulfate => H+ + Sulfite + Thiocyanate | periplasm | 2.8.1.1 | WP_041407266.1 | -
Fe-enterobactin transport via ABC system (periplasm) | ATP [cytosol] + H2O [cytosol] + Fe-enterobactin [periplasm] => ADP [cytosol] + Fe-enterobactin [cytosol] + H+ [cytosol] + Phosphate [cytosol] | several | 3.6.3.34 | - | -
Fe-enterobactin reduction (Fe(III)-unloading) | 2 Fe-enterobactin + Reduced FMN => 2 Enterochelin + 2 Fe2+ + FMN + 2 H+ | cytosol | - | - | -
Iron (Fe+2) transport out via proton antiport (periplasm) | Fe2+ [cytosol] + H+ [periplasm] => H+ [cytosol] + Fe2+ [periplasm] | several | - | WP_011867362.1 | -
Iron (II) transport via ABC system (periplasm) | ATP [cytosol] + H2O [cytosol] + Fe2+ [periplasm] => ADP [cytosol] + Fe2+ [cytosol] + H+ [cytosol] + Phosphate [cytosol] | several | - | WP_011865343.1 or WP_011866314.1 | -
Ferroxidase | 4 Fe2+ + 4 H+ + O2 => 4 Fe3+ + 2 H2O | periplasm | 1.16.3.1 | WP_086023638.1 | -
Iron (III) transport via ABC system (periplasm to cytoplasm) | ATP [cytosol] + H2O [cytosol] + Fe3+ [periplasm] => ADP [cytosol] + Fe3+ [cytosol] + H+ [cytosol] + Phosphate [cytosol] | several | 3.6.3.30 | WP_011864667.1 and WP_011864668.1 and WP_011864669.1 | -
Fe-enterobactin reduction (Fe(III)-unloading) | 2 Fe-enterobactin + Reduced riboflavin => 2 Enterochelin + 2 Fe2+ + 2 H+ + Riboflavin | cytosol | - | - | -
Enterochelin transport (secretion periplasm) | Enterochelin [periplasm] + H+ [periplasm] => H+ [cytosol] + Enterochelin [extracellular space] | several | - | WP_041406334.1 | -
Mercury (Hg+2) transport out via proton antiport (periplasm) | Hg2+ [cytosol] + H+ [periplasm] => H+ [cytosol] + Hg2+ [periplasm] | several | - | WP_011867362.1 | -
Magnesium (+2) transport in via diffusion | Magnesium [periplasm] => Magnesium [cytosol] | several | - | WP_011866150.1 | -
Magnesium (Mg+2) ABC transporter (ubtake, periplasm) | ATP [cytosol] + H2O [cytosol] + Magnesium [periplasm] => ADP [cytosol] + H+ [cytosol] + Magnesium [cytosol] + Phosphate [cytosol] | several | 3.6.3.2 | WP_011866807.1 or WP_011867422.1 | -
Manganese (Mn+2) transport out via proton antiport (periplasm) | Mn2+ [cytosol] + H+ [periplasm] => H+ [cytosol] + Mn2+ [periplasm] | several | - | WP_011865841.1 or WP_011867362.1 | -
Nitrious oxide transport (diffusion) | Nitrous oxide [periplasm] <=> Nitrous oxide [cytosol] | several | - | none (spontaneous) | -
Sodium proton antiporter (H:NA is 1.5) (periplasm) | 2 Sodium [cytosol] + 3 H+ [periplasm] => 3 H+ [cytosol] + 2 Sodium [periplasm] | several | - | WP_011865973.1 | -
Sodium proton antiporter (H:NA is 2) (periplasm) | Sodium [cytosol] + 2 H+ [periplasm] => 2 H+ [cytosol] + Sodium [periplasm] | several | - | WP_011864846.1 | -
Sodium transport out via proton antiport (cytoplasm to periplasm) | Sodium [cytosol] + H+ [periplasm] => H+ [cytosol] + Sodium [periplasm] | several | - | WP_011865575.1 or WP_011865907.1 or WP_011867013.1 or WP_011867382.1 | -
Ammonia reversible transport (periplasm) | Ammonium [periplasm] <=> Ammonium [cytosol] | several | - | none (spontaneous) | -
Nitrate transport in via nitrite antiport (periplasm) | Nitrite [cytosol] + Nitrate [periplasm] => Nitrate [cytosol] + Nitrite [periplasm] | several | - | - | -
NO transport (diffusion) | Nitric oxide [periplasm] <=> Nitric oxide [cytosol] | several | - | none (spontaneous) | -
O2 transport via diffusion (periplasm) | O2 [periplasm] <=> O2 [cytosol] | several | - | none (spontaneous) | -
Phosphate transport via ABC system (uptake, periplasm) | ATP [cytosol] + H2O [cytosol] + Phosphate [periplasm] => ADP [cytosol] + H+ [cytosol] + 2 Phosphate [cytosol] | several | 3.6.3.27 | WP_011865497.1 and WP_011865498.1 and WP_011865499.1 and WP_011866544.1 | -
Salmochelin S4 Fe III transport via ABC system periplasm | ATP [cytosol] + H2O [cytosol] + Salmochelin-S4-Fe-III [periplasm] => ADP [cytosol] + H+ [cytosol] + Phosphate [cytosol] + Salmochelin-S4-Fe-III [cytosol] | several | - | - | -
Salmochelin S4 Fe III reduction Fe III unloading | Reduced riboflavin + 2 Salmochelin-S4-Fe-III => 2 Fe2+ + 2 H+ + Riboflavin + 2 Salmochelin-S4 | cytosol | - | - | -
Salmochelin S4 transport secretion periplasm | H+ [periplasm] + Salmochelin-S4 [periplasm] => H+ [cytosol] + Salmochelin-S4 [extracellular space] | several | - | - | -
Sulfate transport in via proton symport (periplasm to cytoplasm) | H+ [periplasm] + Sulfate [periplasm] => H+ [cytosol] + Sulfate [cytosol] | several | - | WP_011864303.1 | -
Cadmium (Cd+2) transport out via proton antiport (periplasm) | Cadmium [cytosol] + H+ [periplasm] => H+ [cytosol] + Cadmium [periplasm] | several | - | WP_011865841.1 or WP_011867362.1 | -
Cadmium (+2) transport in via permease (no H+) | Cadmium [periplasm] => Cadmium [cytosol] | several | - | - | -
Cobalt (Co+2) transport out via proton antiport (periplasm) | Co2+ [cytosol] + H+ [periplasm] => H+ [cytosol] + Co2+ [periplasm] | several | - | WP_011865841.1 or WP_011867362.1 | -
Cobalt transport in via permease (no H+) | Co2+ [periplasm] => Co2+ [cytosol] | several | - | WP_011866150.1 | -
Potassium transport in via proton symport (periplasm) | H+ [periplasm] + Potassium [periplasm] => H+ [cytosol] + Potassium [cytosol] | several | - | WP_011867533.1 or (WP_011863832.1 and WP_011867533.1) or (WP_011866298.1 and WP_011867533.1) or (WP_011863832.1 and WP_011866298.1 and WP_011867533.1) | -
Potassium transport out via proton antiport (periplasm) | Potassium [cytosol] + H+ [periplasm] => H+ [cytosol] + Potassium [periplasm] | several | - | WP_011865575.1 or WP_011866345.1 or WP_011866414.1 or WP_011867382.1 | -
Nickle (Ni+2) transport out via proton antiport (periplasm) | Nickel [cytosol] + H+ [periplasm] => H+ [cytosol] + Nickel [periplasm] | several | - | WP_011865841.1 or WP_011867362.1 | -
Nickel (+2) transport in via permease (no H+) | Nickel [periplasm] => Nickel [cytosol] | several | - | WP_011866150.1 | -
Zinc (Zn+2) transport out via proton antiport (periplasm) | Zinc [cytosol] + H+ [periplasm] => H+ [cytosol] + Zinc [periplasm] | several | - | WP_011865841.1 or WP_011867362.1 | -
Zinc (Zn+2) transport via ABC system (periplasm) | ATP [cytosol] + H2O [cytosol] + Zinc [periplasm] => ADP [cytosol] + H+ [cytosol] + Phosphate [cytosol] + Zinc [cytosol] | several | 3.6.3.5 | WP_011864254.1 and WP_011864255.1 and WP_011866937.1 | -

Genes: WP_041406615.1, WP_011867101.1, WP_011867298.1, WP_011865841.1, WP_011867362.1, WP_011866150.1, WP_086023638.1, WP_041407266.1, WP_011865343.1, WP_011866314.1, WP_011864667.1, WP_011864668.1, WP_011864669.1, WP_041406334.1, WP_011867533.1, WP_011863832.1, WP_011866298.1, WP_011865575.1, WP_011866345.1, WP_011866414.1, WP_011867382.1, WP_011866807.1, WP_011867422.1, WP_011865973.1, WP_011864846.1, WP_011865907.1, WP_011867013.1, WP_011865497.1, WP_011865498.1, WP_011865499.1, WP_011866544.1, WP_011864303.1, WP_011864254.1, WP_011864255.1, WP_011866937.1